N-acetylmuramate degradation in Chitinophaga polysaccharea

Class: Amino-sugar metabolism. Proteins placed by automatic annotation (unreviewed entries).

Member: N-acetylmuramic acid 6-phosphate etherase (EC 4.2.1.126). Genes: murQ (FHW36_10776, A0A561PGH1)
  N-acetyl-D-muramate 6-phosphate + H2O = N-acetyl-D-glucosamine 6-phosphate + (R)-lactate [RHEA:26410]
